Organism: Coffea canephora
Source: MapMan bin assignment (PLAZA 5.0)

Genes assigned to this bin (1):
- Cc02_g34820

MapMan bin: Protein modification > cysteine disulfide formation > endoplasmic reticulum > protein disulfide isomerase (PDI-S)
Identifier: 18.12.1.6
Parent bin: Protein modification > cysteine disulfide formation > endoplasmic reticulum
